L-methionine biosynthesis via de novo pathway in Thalassovita mediterranea

Class: Amino-acid biosynthesis. Proteins placed by automatic annotation (unreviewed entries).

Sub-pathway: L-homocysteine from O-succinyl-L-homoserine
Step 1 of 1. Genes: metZ (TM5383_01103, A0A0N7M1P7)
  O-succinyl-L-homoserine + hydrogen sulfide = L-homocysteine + succinate [RHEA:27826]

Sub-pathway: L-homoserine from L-aspartate
Step 1 of 3: aspartate kinase (EC 2.7.2.4). Genes: ask (TM5383_02970, A0A0P1H5T5)
  L-aspartate + ATP = 4-phospho-L-aspartate + ADP [RHEA:23776]
Step 2 of 3: aspartate-semialdehyde dehydrogenase (EC 1.2.1.11). Genes: asd2 (TM5383_02531, A0A0P1H3V9)
  L-aspartate 4-semialdehyde + phosphate + NADP(+) = 4-phospho-L-aspartate + NADPH + H(+) [RHEA:24284]

Sub-pathway: L-methionine from L-homocysteine (MetH route)
Step 1 of 1: methionine synthase (EC 2.1.1.13). Genes: metH_2 (TM5383_02118, A0A0N7M222)
  (6S)-5-methyl-5,6,7,8-tetrahydrofolate + L-homocysteine = (6S)-5,6,7,8-tetrahydrofolate + L-methionine [RHEA:11172]

Sub-pathway: O-acetyl-L-homoserine from L-homoserine
Step 1 of 1: homoserine O-acetyltransferase (EC 2.3.1.31). Genes: metA (TM5383_00310, A0A0P1GLW1)
  L-homoserine + acetyl-CoA = O-acetyl-L-homoserine + CoA [RHEA:13701]

Not placed at a step:
Other members. Genes: hom (TM5383_03008, A0A0P1GT17)
